Biosynthesis of various plant secondary metabolites - Streptomyces boninensis TBRC7755
KEGG pathway sbon00999
Organism: Streptomyces boninensis TBRC7755
Projected from a reference pathway through KEGG orthologs, so not all of it need apply to this organism.
Only part of this genome's gene assignments is listed here.
Class: Metabolism > Biosynthesis of other secondary metabolites

Reactions:
L-Methionine => S-Adenosyl-L-methionine. Orthophosphate + Diphosphate + S-Adenosyl-L-methionine <=> ATP + L-Methionine + H2O (R00177, EC 2.5.1.6). Catalysed by S-adenosylmethionine synthetase: metK (ACNNMR_02245), metK (ACNNMR_05625).
